Organism: Chromobacterium violaceum ATCC 12472, genome GCF_000007705.1 (Betaproteobacteria); 7 of 12 orthologous groups of one pathway present.

- ribA, GTP cyclohydrolase II (COG0807; EC 3.5.4.25): CV_RS09790 (WP_011135553.1, 205 aa), CV_RS11680 (WP_011135936.1, 374 aa)
- RibD1, Diaminohydroxyphosphoribosylaminopyrimidine deaminase (COG0117; EC 3.5.4.26): CV_RS06250 (WP_011134844.1, 368 aa)
- RibD2, 5-amino-6-(5-phosphoribosylamino)uracil reductase (COG1985; EC 1.1.1.193): CV_RS06250 (WP_011134844.1, 368 aa)
- RibB, 3,4-dihydroxy-2-butanone 4-phosphate synthase (COG0108; EC 4.1.99.12): CV_RS11680 (WP_011135936.1, 374 aa), CV_RS20910 (WP_011137762.1, 210 aa)
- RibE, 6,7-dimethyl-8-ribityllumazine synthase (COG0054; EC 2.5.1.78): CV_RS11685 (WP_011135937.1, 155 aa)
- RibC, Riboflavin synthase (COG0307; EC 2.5.1.9): CV_RS11670 (WP_011135934.1, 205 aa), CV_RS20915 (WP_011137763.1, 236 aa)
- RibF1, FAD synthase (COG0196; EC 2.7.7.2): CV_RS17675 (WP_011137117.1, 311 aa)
Not found in this genome: gch3 (COG2429), ArfB (COG1402), RibCA (COG1731), RifK (COG1339), RibL (COG0615)

Pathway or system: Riboflavin/FAD biosynthesis.
